MapMan bin: Coenzyme metabolism > tetrapyrrol biosynthesis > uroporphyrinogen III formation > porphobilinogen synthase
Species: Hordeum vulgare
Database: MapMan bin assignment (PLAZA 5.0)
Identifier: 7.12.2.1
Parent bin: Coenzyme metabolism > tetrapyrrol biosynthesis > uroporphyrinogen III formation

Genes assigned to this bin (2):
- Horvu_MOREX_6H01G127400
- Horvu_MOREX_7H01G574200
